Organism: Roseivivax halodurans JCM 10272. Proteins placed by automatic annotation (unreviewed entries).

Sub-pathway: CoA from (R)-pantothenate
Step 1 of 5: pantothenate kinase (EC 2.7.1.33). Genes: coaX (OCH239_02980, X7EFA1)
  (R)-pantothenate + ATP = (R)-4'-phosphopantothenate + ADP + H(+) [RHEA:16373]
Step 3 of 5: phosphopantothenoylcysteine decarboxylase (EC 4.1.1.36); phosphopantothenate--cysteine ligase (CTP) (EC 6.3.2.5). Genes: coaBC (OCH239_17965, X7EH05)
  N-[(R)-4-phosphopantothenoyl]-L-cysteine + H(+) = (R)-4'-phosphopantetheine + CO2 [RHEA:16793]
  (R)-4'-phosphopantothenate + L-cysteine + CTP = N-[(R)-4-phosphopantothenoyl]-L-cysteine + CMP + diphosphate + H(+) [RHEA:19397]
Step 4 of 5: pantetheine-phosphate adenylyltransferase (EC 2.7.7.3). Genes: coaD (OCH239_01170, X7EMV8)
  (R)-4'-phosphopantetheine + ATP + H(+) = 3'-dephospho-CoA + diphosphate [RHEA:19801]
Step 5 of 5: dephospho-CoA kinase (EC 2.7.1.24). Genes: coaE (OCH239_12110, X7ELA8)
  3'-dephospho-CoA + ATP = ADP + CoA + H(+) [RHEA:18245]

Pathway: coenzyme A biosynthesis (cofactor biosynthesis) in Roseivivax halodurans JCM 10272.
